Spermidine biosynthesis in Sphaerotilus natans subsp. natans DSM 6575

Class: Amine and polyamine biosynthesis. Proteins placed by automatic annotation (unreviewed entries).

Sub-pathway: spermidine from putrescine
Step 1 of 1: spermidine synthase (EC 2.5.1.16). Genes: speE (X805_18010, A0A059KMB3)
  S-adenosyl 3-(methylsulfanyl)propylamine + putrescine = S-methyl-5'-thioadenosine + spermidine + H(+) [RHEA:12721]
